Organism: Rattus norvegicus (translated from human by orthology)

Regulation collected from pathway and interaction resources:
- Popdc1 (Popeye domain-containing protein 1) activates [this gene product] [SIGNOR; PMID 20057356]
- Rnf167 (E3 ubiquitin-protein ligase RNF167) inhibits [this gene product] [SIGNOR; PMID 23353890]
- Signalling regulators without a cited paper, each activates [this gene product]: Stk16 [Wang]
- A6JNT8 regulates transcription of [this gene product] [PAZAR; PMID 19505939]
- Ets1 regulates transcription of [this gene product] [HOCOMOCO, PAZAR, DoRothEA confidence C; PMID 20019798]
- Binding partners, no direction known: A6I047 [HPRD, SPIKE; PMID 16169070]; A6J0S7 [HINT, HuRI, Lit-BM-17; PMID 12828989, 24373201]; Nelfe [HPRD, SPIKE; PMID 16169070]; Snap23 [HINT, HPRD, IntAct, SPIKE; PMID 24373201, 26359495, 35271311, 12828989, 16189514]; Snap29 [HINT, HuRI, IntAct; PMID 33961781, 35271311, 32296183]

Target: Vamp3
Identifier: A0A8I5ZZ29